TRNA-queuosine biosynthesis in Pseudomonas alkylphenolica

Class: tRNA modification. Proteins placed by automatic annotation (unreviewed entries).

Member: preQ1 synthase (EC 1.7.1.13). Genes: queF (GPJ81_08900, A0A6I6H6E9)
  7-aminomethyl-7-carbaguanine + 2 NADP(+) = 7-cyano-7-carbaguanine + 2 NADPH + 3 H(+) [RHEA:13409]
Member: tRNA-guanosine(34) preQ1 transglycosylase (EC 2.4.2.29). Genes: tgt (GPJ81_21900, A0A077FE20)
  7-aminomethyl-7-carbaguanine + guanosine(34) in tRNA = 7-aminomethyl-7-carbaguanosine(34) in tRNA + guanine [RHEA:24104]
Member: S-adenosylmethionine:tRNA ribosyltransferase-isomerase (EC 2.4.99.17). Genes: queA (GPJ81_21905, A0A6I6HI19)
  7-aminomethyl-7-carbaguanosine(34) in tRNA + S-adenosyl-L-methionine = epoxyqueuosine(34) in tRNA + adenine + L-methionine + 2 H(+) [RHEA:32155]
Member: epoxyqueuosine reductase (EC 1.17.99.6). Genes: queG (GPJ81_23680, A0A6I6HA89)
  epoxyqueuosine(34) in tRNA + AH2 = queuosine(34) in tRNA + A + H2O [RHEA:32159]
